Organism: Gemmatimonas groenlandica. Proteins placed by automatic annotation (unreviewed entries).

Sub-pathway: adenosylcobalamin from cob(II)yrinate a,c-diamide
Step 2 of 7: corrinoid adenosyltransferase (EC 2.5.1.17). Genes: HKW67_11980 (A0A6M4ITM0)
  2 cob(II)alamin + reduced [electron-transfer flavoprotein] + 2 ATP = 2 adenosylcob(III)alamin + 2 triphosphate + oxidized [electron-transfer flavoprotein] + 3 H(+) [RHEA:28671]
  2 cob(II)yrinate a,c diamide + reduced [electron-transfer flavoprotein] + 2 ATP = 2 adenosylcob(III)yrinate a,c-diamide + 2 triphosphate + oxidized [electron-transfer flavoprotein] + 3 H(+) [RHEA:11528]

Pathway: adenosylcobalamin biosynthesis (cofactor biosynthesis) in Gemmatimonas groenlandica.
